Pathway: Selenocompound metabolism - Haemophilus haemolyticus
KEGG pathway hhz00450
Organism: Haemophilus haemolyticus (Prokaryotes > Bacteria > other Gammaproteobacteria > Haemophilus)
Projected from a reference pathway through KEGG orthologs, so not all of it need apply to this organism.
Class: Metabolism > Metabolism of other amino acids

## Reactions
  Hydrogen selenide => Selenophosphoric acid. ATP + Hydrogen selenide + H2O <=> AMP + Selenophosphoric acid + Orthophosphate (R03595, EC 2.7.9.3). Catalysed by selenide, water dikinase: selD (NCTC10839_01758).
  L-Seryl-tRNA(Sec) + Selenophosphoric acid => L-Selenocysteinyl-tRNA(Sec). L-Seryl-tRNA(Sec) + Selenophosphoric acid <=> L-Selenocysteinyl-tRNA(Sec) + Orthophosphate (R08219, EC 2.9.1.1). Catalysed by L-seryl-tRNA(Ser) seleniumtransferase: selA (NCTC10839_00500).
  L-Selenocysteine => L-Selenocystathionine. O-Phosphorylhomoserine + L-Selenocysteine <=> L-Selenocystathionine + Orthophosphate (R04944, EC 2.5.1.48). Catalysed by cystathionine gamma-synthase: metI_2 (NCTC10839_00989).
  L-Selenocystathionine => Selenohomocysteine. L-Selenocystathionine + H2O <=> Selenohomocysteine + Ammonia + Pyruvate (R04941, EC 4.4.1.13). Catalysed by cysteine-S-conjugate beta-lyase: metC (NCTC10839_01802); cysteine-S-conjugate beta-lyase: patB (NCTC10839_00259).
  Selenohomocysteine => L-Selenomethionine. Selenohomocysteine + 5-Methyltetrahydropteroyltri-L-glutamate <=> L-Selenomethionine + Tetrahydropteroyltri-L-glutamate (R09365, EC 2.1.1.13, 2.1.1.14). Catalysed by 5-methyltetrahydrofolate--homocysteine methyltransferase: metH (NCTC10839_00235); 5-methyltetrahydropteroyltriglutamate--homocysteine methyltransferase: metE_1 (NCTC10839_00993), metE_2 (NCTC10839_01598).
  L-Selenomethionine => Selenomethionyl-tRNA(Met). ATP + L-Selenomethionine + tRNA(Met) <=> AMP + Diphosphate + Selenomethionyl-tRNA(Met) (R04773, EC 6.1.1.10). Catalysed by methionyl-tRNA synthetase: metG (NCTC10839_01664).
  L-Selenocysteine => L-Selenocystathionine. O-Succinyl-L-homoserine + L-Selenocysteine <=> L-Selenocystathionine + Succinate (R04946, EC 2.5.1.48). Catalysed by cystathionine gamma-synthase: metI_2.
  Selenite => Hydrogen selenide. Hydrogen selenide + 3 NADP+ + 3 H2O <=> Selenite + 3 NADPH + 5 H+ (R03596, EC 1.8.1.9). Catalysed by thioredoxin reductase (NADPH): trxB (NCTC10839_01112).
  Methylselenic acid => Methaneselenol. 2 NADPH + 2 H+ + Methylselenic acid <=> 2 NADP+ + 2 H2O + Methaneselenol (R09372, EC 1.8.1.9). Catalysed by thioredoxin reductase (NADPH): trxB.
